Riboflavin metabolism - Pseudomonas benzenivorans
KEGG pathway pbez00740
Organism: Pseudomonas benzenivorans (Prokaryotes > Bacteria > other Gammaproteobacteria > Pseudomonas)
Genes are placed on KEGG's reference pathway by orthology. The organism may not use every step.
Only part of this genome's gene assignments is listed here.
Class: Metabolism > Metabolism of cofactors and vitamins

## Riboflavin biosynthesis, plants and bacteria, GTP => riboflavin/FMN/FAD (module M00125, complete in this genome)
(1) GTP => 2,5-Diamino-6-(5-phospho-D-ribosylamino)pyrimidin-4(3H)-one. GTP + 4 H2O <=> Formate + 2,5-Diamino-6-(5-phospho-D-ribosylamino)pyrimidin-4(3H)-one + 2 Orthophosphate (R00425, EC 3.5.4.25). Catalysed by GTP cyclohydrolase II: ribA (SBP02_01355), ribA (SBP02_17655); 3,4-dihydroxy 2-butanone 4-phosphate synthase / GTP cyclohydrolase II: ribBA (SBP02_02990), ribBA (SBP02_17690).
(2) 2,5-Diamino-6-(5-phospho-D-ribosylamino)pyrimidin-4(3H)-one => 5-Amino-6-(5'-phosphoribosylamino)uracil. 2,5-Diamino-6-(5-phospho-D-ribosylamino)pyrimidin-4(3H)-one + H2O <=> 5-Amino-6-(5'-phosphoribosylamino)uracil + Ammonia (R03459, EC 3.5.4.26). Catalysed by diaminohydroxyphosphoribosylaminopyrimidine deaminase / 5-amino-6-(5-phosphoribosylamino)uracil reductase: ribD (SBP02_01365), ribD (SBP02_17700).
(3) 5-Amino-6-(5'-phosphoribosylamino)uracil => 5-Amino-6-(5'-phospho-D-ribitylamino)uracil. 5-Amino-6-(5'-phospho-D-ribitylamino)uracil + NADP+ <=> 5-Amino-6-(5'-phosphoribosylamino)uracil + NADPH + H+ (R03458, EC 1.1.1.193). Catalysed by diaminohydroxyphosphoribosylaminopyrimidine deaminase / 5-amino-6-(5-phosphoribosylamino)uracil reductase: ribD.
(4) 5-Amino-6-(5'-phospho-D-ribitylamino)uracil => 5-Amino-6-(1-D-ribitylamino)uracil. Reaction R07280.
(5) New starting compound: D-Ribulose 5-phosphate => L-3,4-Dihydroxybutan-2-one 4-phosphate. D-Ribulose 5-phosphate <=> L-3,4-Dihydroxybutan-2-one 4-phosphate + Formate (R07281, EC 4.1.99.12). Catalysed by 3,4-dihydroxy 2-butanone 4-phosphate synthase / GTP cyclohydrolase II: ribBA.
(6) 5-Amino-6-(1-D-ribitylamino)uracil + L-3,4-Dihydroxybutan-2-one 4-phosphate => 6,7-Dimethyl-8-(D-ribityl)lumazine. 5-Amino-6-(1-D-ribitylamino)uracil + L-3,4-Dihydroxybutan-2-one 4-phosphate <=> 6,7-Dimethyl-8-(D-ribityl)lumazine + 2 H2O + Orthophosphate (R04457, EC 2.5.1.78). Catalysed by 6,7-dimethyl-8-ribityllumazine synthase: ribE (SBP02_17685).
(7) 6,7-Dimethyl-8-(D-ribityl)lumazine => Riboflavin. Reaction R00066.
(8) Riboflavin => FMN. Reaction R00549.
(9) FMN => FAD. Reaction R00161.

## Further reactions
* Reduced FMN => Dimethylbenzimidazole. Reduced FMN + Oxygen <=> Dimethylbenzimidazole + D-Erythrose 4-phosphate + H2O (R09083, EC 1.13.11.79). Catalysed by 5,6-dimethylbenzimidazole synthase: bluB (SBP02_13320).
* Dimethylallyl phosphate + Reduced FMN => Prenylated FMNH2. Dimethylallyl phosphate + Reduced FMN <=> Prenylated FMNH2 + Orthophosphate (R11225, EC 2.5.1.129). Catalysed by flavin prenyltransferase: ubiX (SBP02_17590).

## Modules complete in this genome
* Riboflavin biosynthesis, plants and bacteria, GTP => riboflavin/FMN/FAD (M00125)
